EMBL GEMs Oleiagrimonas soli 3 5X: Citric Acid Cycle
Organism: Oleiagrimonas soli 3 5X
10 reactions and 11 genes.
The model file names no subsystems; reactions are grouped by the subsystem or pathway that their identifiers have in BiGG, VMH, KEGG or MetaCyc, so a group may be only a fragment of its pathway.

1. Oxoglutarate dehydrogenase (dihydrolipoamide S-succinyltransferase), EC 2.3.1.61
   Coenzyme A + S Succinyldihydrolipoamide -> Succinyl-CoA + Dihydrolipoamide  (cytosol)
   Genes: WP_043100753.1

2. Succinyl-CoA synthetase (ADP-forming), EC 6.2.1.5
   ATP + Coenzyme A + Succinate <-> ADP + Phosphate + Succinyl-CoA  (cytosol)
   Genes: WP_043102199.1 and WP_043102200.1

3. Fumarase, EC 4.2.1.2
   Fumarate + H2O <-> L-Malate  (cytosol)
   Genes: WP_043100763.1

4. Malate dehydrogenase, EC 1.1.1.37
   L-Malate + Nicotinamide adenine dinucleotide <-> H+ + Nicotinamide adenine dinucleotide - reduced + Oxaloacetate  (cytosol)
   Genes: WP_043101727.1

5. Citrate synthase, EC 2.3.3.3
   Acetyl-CoA + H2O + Oxaloacetate -> Citrate + Coenzyme A + H+  (cytosol)
   Genes: WP_043102448.1

6. Aconitase, EC 4.2.1.3
   Citrate <-> Isocitrate  (cytosol)
   Genes: WP_043101046.1

7. Aconitase (half-reaction B, Isocitrate hydro-lyase), EC 4.2.1.3
   Cis-Aconitate + H2O <-> Isocitrate  (cytosol)
   Genes: WP_043101046.1

8. Isocitrate dehydrogenase (NADP), EC 1.1.1.42
   Isocitrate + Nicotinamide adenine dinucleotide phosphate <-> 2-Oxoglutarate + CO2 + Nicotinamide adenine dinucleotide phosphate - reduced  (cytosol)
   Genes: WP_043099145.1

9. 2-Oxogluterate dehydrogenase, EC 2.3.1.61
   2-Oxoglutarate + Coenzyme A + Nicotinamide adenine dinucleotide -> CO2 + Nicotinamide adenine dinucleotide - reduced + Succinyl-CoA  (cytosol)
   Genes: (WP_043100750.1 and WP_043100753.1 and WP_043103419.1) or (WP_043100753.1 and WP_043102647.1 and WP_043103419.1)

10. Aconitase (half-reaction A, Citrate hydro-lyase), EC 4.2.1.3
   Citrate <-> Cis-Aconitate + H2O  (cytosol)
   Genes: WP_043101046.1